Organism: Kwoniella heveanensis BCC8398. Proteins placed by automatic annotation (unreviewed entries).

Other members. Genes: I316_02230 (A0A1B9GXM3)

Pathway: L-alanine degradation via transaminase pathway (amino-acid degradation) in Kwoniella heveanensis BCC8398.
